Upstream protein: Npy
Organism: Mus musculus (translated from human by orthology)
Modification: phosphorylation
Evidence: text mining, prediction, high-throughput screens or automatic expansion of pathway diagrams; not curated as such by hand; the effect may be indirect
Protein name: Pro-neuropeptide Y

Proteins and sites reported downstream:
Stat3: Tyr704 [REACH; PMID 26131716]; Tyr705 [REACH; PMID 26131716]; Ser727 [REACH; PMID 26131716]